MapMan bin: Protein biosynthesis > organelle machinery > plastidial ribosome biogenesis > large ribosomal subunit proteome > component uL2c
Species: Solanum lycopersicum
Database: MapMan bin assignment (MapMan store resource 539)
Identifier: 17.6.2.2.2
Parent bin: Protein biosynthesis > organelle machinery > plastidial ribosome biogenesis > large ribosomal subunit proteome

Genes assigned to this bin (1):
- q2mi59
